Fatty acid synthesis in Lachnospira pectinoschiza M83
Subsystem of AGORA2 Lachnospira pectinoschiza M83, a genome-scale metabolic model of Lachnospira pectinoschiza M83, version 2.01. It holds 87 reactions and 12 genes.
Reactions are grouped by the subsystem they have in other AGORA2 strains.

1. 3-oxoacyl-[acyl-carrier-protein] synthase (n-C10:0), EC 2.3.1.41
   H+ + Malonyl-[acyl-carrier protein] + Octanoyl-ACP (n-C8:0ACP) → 3-Oxodecanoyl-[acyl-carrier protein] + acyl carrier protein + CO2  (cytoplasm)
   Genes: BLQ66_RS06365 and (BLQ66_RS06385 or BLQ66_RS01355)
   MetaNetX MNXR81380

2. 3-oxoacyl-[acyl-carrier-protein] reductase (n-C10:0), EC 1.1.1.100
   3-Oxodecanoyl-[acyl-carrier protein] + H+ + NADPH ⇌ (R)-3-Hydroxydecanoyl-[acyl-carrier protein] + NADP+  (cytoplasm)
   Genes: BLQ66_RS03810 or BLQ66_RS02140 or BLQ66_RS07145 or BLQ66_RS07185 or BLQ66_RS06370 or BLQ66_RS01340
   MetaNetX MNXR68183

3. 10-methyl-undecanoyl-ACPmalonyl-[acyl-carrier-protein] C-acyltransferase (decarboxylating), EC 2.3.1.41
   10-methyl-undecanoyl-ACP + H+ + Malonyl-[acyl-carrier protein] → 12-methyl-3-oxo-tridecanoyl-ACP + acyl carrier protein + CO2  (cytoplasm)
   Genes: (BLQ66_RS01355 or BLQ66_RS06385) and BLQ66_RS06365
   MetaNetX MNXR47572

4. 12-methyl-3-oxo-tridecanoyl-ACPNADP+ oxidoreductase, EC 1.1.1.100
   12-methyl-3-oxo-tridecanoyl-ACP + H+ + NADPH ⇌ 12-methyl-3-hydroxy-tridecanoyl-ACP + NADP+  (cytoplasm)
   Genes: BLQ66_RS01340 or BLQ66_RS07185 or BLQ66_RS06370 or BLQ66_RS02140 or BLQ66_RS07145 or BLQ66_RS03810
   MetaNetX MNXR27700

5. 3-oxoacyl-[acyl-carrier-protein] synthase (n-C12:0), EC 2.3.1.41
   Decanoyl-ACP (n-C10:0ACP) + H+ + Malonyl-[acyl-carrier protein] → 3-Oxododecanoyl-[acyl-carrier protein] + acyl carrier protein + CO2  (cytoplasm)
   Genes: (BLQ66_RS01355 or BLQ66_RS06385) and BLQ66_RS06365
   MetaNetX MNXR81381

6. 3-oxoacyl-[acyl-carrier-protein] reductase (n-C12:0), EC 1.1.1.100
   3-Oxododecanoyl-[acyl-carrier protein] + H+ + NADPH ⇌ (R)-3-Hydroxydodecanoyl-[acyl-carrier protein] + NADP+  (cytoplasm)
   Genes: BLQ66_RS03810 or BLQ66_RS07145 or BLQ66_RS02140 or BLQ66_RS01340 or BLQ66_RS07185 or BLQ66_RS06370
   MetaNetX MNXR68184

7. 12-methyl-tridecanoyl-ACPmalonyl-[acyl-carrier-protein] C-acyltransferase (decarboxylating), EC 2.3.1.41
   12-methyl-tridecanoyl-ACP + H+ + Malonyl-[acyl-carrier protein] → 14-methyl-3-oxo-pentadecanoyl-ACP + acyl carrier protein + CO2  (cytoplasm)
   Genes: BLQ66_RS06365 and (BLQ66_RS06385 or BLQ66_RS01355)
   MetaNetX MNXR47573

8. 14-methyl-3-oxo-pentadecanoyl-ACPNADP+ oxidoreductase, EC 1.1.1.100
   14-methyl-3-oxo-pentadecanoyl-ACP + H+ + NADPH ⇌ 14-methyl-3-hydroxy-pentadecanoyl-ACP + NADP+  (cytoplasm)
   Genes: BLQ66_RS03810 or BLQ66_RS07145 or BLQ66_RS02140 or BLQ66_RS07185 or BLQ66_RS06370 or BLQ66_RS01340
   MetaNetX MNXR27704

9. 3-oxoacyl-[acyl-carrier-protein] synthase (n-C14:0), EC 2.3.1.41
   Dodecanoyl-ACP (n-C12:0ACP) + H+ + Malonyl-[acyl-carrier protein] → 3-Oxotetradecanoyl-[acyl-carrier protein] + acyl carrier protein + CO2  (cytoplasm)
   Genes: (BLQ66_RS01355 or BLQ66_RS06385) and BLQ66_RS06365
   MetaNetX MNXR81382

10. 3-oxoacyl-[acyl-carrier-protein] reductase (n-C14:0), EC 1.1.1.100
   3-Oxotetradecanoyl-[acyl-carrier protein] + H+ + NADPH ⇌ (R)-3-Hydroxytetradecanoyl-[acyl-carrier protein] + NADP+  (cytoplasm)
   Genes: BLQ66_RS02140 or BLQ66_RS07145 or BLQ66_RS03810 or BLQ66_RS07185 or BLQ66_RS01340 or BLQ66_RS06370
   MetaNetX MNXR68185

11. 3-oxoacyl-[acyl-carrier-protein] synthase (n-C16:0), EC 2.3.1.41
   H+ + Malonyl-[acyl-carrier protein] + Myristoyl-ACP (n-C14:0ACP) → 3-Oxohexadecanoyl-[acyl-carrier protein] + acyl carrier protein + CO2  (cytoplasm)
   Genes: (BLQ66_RS01355 or BLQ66_RS06385) and BLQ66_RS06365
   MetaNetX MNXR81383

12. 3-oxoacyl-[acyl-carrier-protein] reductase (n-C16:0), EC 1.1.1.100
   3-Oxohexadecanoyl-[acyl-carrier protein] + H+ + NADPH ⇌ R-3-hydroxypalmitoyl-[acyl-carrier protein] + NADP+  (cytoplasm)
   Genes: BLQ66_RS07185 or BLQ66_RS01340 or BLQ66_RS06370 or BLQ66_RS03810 or BLQ66_RS07145 or BLQ66_RS02140
   MetaNetX MNXR68186

13. 3-oxoacyl-[acyl-carrier-protein] synthase (n-C18:0), EC 2.3.1.41
   H+ + Malonyl-[acyl-carrier protein] + Palmitoyl-ACP (n-C16:0ACP) → 3-Oxooctadecanoyl-[acyl-carrier protein] + acyl carrier protein + CO2  (cytoplasm)
   Genes: (BLQ66_RS01355 or BLQ66_RS06385) and BLQ66_RS06365
   MetaNetX MNXR79893

14. 3-oxoacyl-[acyl-carrier-protein] reductase (n-C18:0), EC 1.1.1.100
   3-Oxooctadecanoyl-[acyl-carrier protein] + H+ + NADPH ⇌ (R)-3-Hydroxyoctadecanoyl-[acyl-carrier protein] + NADP+  (cytoplasm)
   Genes: BLQ66_RS01340 or BLQ66_RS07185 or BLQ66_RS06370 or BLQ66_RS03810 or BLQ66_RS07145 or BLQ66_RS02140
   MetaNetX MNXR27735

15. 2-methylpropionyl-ACPmalonyl-[acyl-carrier-protein] C-acyltransferase (decarboxylating), EC 2.3.1.41
   2-methylpropionyl-ACP,isobutyryl-ACP + H+ + Malonyl-[acyl-carrier protein] → 4-methyl-3-oxo-pentanoyl-ACP + acyl carrier protein + CO2  (cytoplasm)
   Genes: BLQ66_RS06365 and (BLQ66_RS06385 or BLQ66_RS01355)
   MetaNetX MNXR47568

16. 4-methyl-3-oxo-pentanoyl-ACPNADP+ oxidoreductase, EC 1.1.1.100
   4-methyl-3-oxo-pentanoyl-ACP + H+ + NADPH ⇌ 4-methyl-3-hydroxy-pentanoyl-ACP + NADP+  (cytoplasm)
   Genes: BLQ66_RS06370 or BLQ66_RS07185 or BLQ66_RS01340 or BLQ66_RS03810 or BLQ66_RS07145 or BLQ66_RS02140
   MetaNetX MNXR27684

17. 3-methylbutanoyl-ACPmalonyl-[acyl-carrier-protein] C-acyltransferase (decarboxylating), EC 2.3.1.41
   3-methylbutanoyl-ACP,isovaleryl-ACP + H+ + Malonyl-[acyl-carrier protein] → 5-methyl-3-oxo-hexanoyl-ACP + acyl carrier protein + CO2  (cytoplasm)
   Genes: BLQ66_RS06365 and (BLQ66_RS06385 or BLQ66_RS01355)
   MetaNetX MNXR47561

18. 5-methyl-3-oxo-hexanoyl-ACPNADP+ oxidoreductase, EC 1.1.1.100
   5-methyl-3-oxo-hexanoyl-ACP + H+ + NADPH ⇌ 5-methyl-3-hydroxy-hexanoyl-ACP + NADP+  (cytoplasm)
   Genes: BLQ66_RS02140 or BLQ66_RS07145 or BLQ66_RS03810 or BLQ66_RS01340 or BLQ66_RS07185 or BLQ66_RS06370
   MetaNetX MNXR27659

19. 5-methyl-3-hydroxy-hexanoyl-ACP hydro-lyase, EC 4.2.1.59
   5-methyl-3-hydroxy-hexanoyl-ACP → 5-methyl-trans-hex-2-enoyl-ACP + H2O  (cytoplasm)
   MetaNetX MNXR27660

20. 5mthex2eACP[c][e]:nad[c]P+ oxidoreductase (A-specific), EC 1.3.1.10
   5-methyl-trans-hex-2-enoyl-ACP + H+ + NADPH → 5-methyl-hexanoyl-ACP + NADP+  (cytoplasm)
   MetaNetX MNXR27661

21. 5-methyl-hexanoyl-ACPmalonyl-[acyl-carrier-protein] C-acyltransferase (decarboxylating), EC 2.3.1.41
   5-methyl-hexanoyl-ACP + H+ + Malonyl-[acyl-carrier protein] → 7-methyl-3-oxo-octanoyl-ACP + acyl carrier protein + CO2  (cytoplasm)
   Genes: (BLQ66_RS06385 or BLQ66_RS01355) and BLQ66_RS06365
   MetaNetX MNXR47562

22. 7-methyl-3-oxo-octanoyl-ACPNADP+ oxidoreductase, EC 1.1.1.100
   7-methyl-3-oxo-octanoyl-ACP + H+ + NADPH ⇌ 7-methyl-3-hydroxy-octanoyl-ACP + NADP+  (cytoplasm)
   Genes: BLQ66_RS03810 or BLQ66_RS02140 or BLQ66_RS07145 or BLQ66_RS01340 or BLQ66_RS07185 or BLQ66_RS06370
   MetaNetX MNXR27663

23. 7-methyl-3-hydroxy-octanoyl-ACP hydro-lyase, EC 4.2.1.59
   7-methyl-3-hydroxy-octanoyl-ACP → 7-methyl-trans-oct-2-enoyl-ACP + H2O  (cytoplasm)
   MetaNetX MNXR27664

24. 7mtoct2eACP[c][e]:nad[c]P+ oxidoreductase (A-specific), EC 1.3.1.10
   7-methyl-trans-oct-2-enoyl-ACP + H+ + NADPH → 7-methyl-octanoyl-ACP + NADP+  (cytoplasm)
   MetaNetX MNXR27665

25. 7-methyl-octanoyl-ACPmalonyl-[acyl-carrier-protein] C-acyltransferase (decarboxylating), EC 2.3.1.41
   7-methyl-octanoyl-ACP + H+ + Malonyl-[acyl-carrier protein] → 9-methyl-3-oxo-decanoyl-ACP + acyl carrier protein + CO2  (cytoplasm)
   Genes: (BLQ66_RS01355 or BLQ66_RS06385) and BLQ66_RS06365
   MetaNetX MNXR47563

26. 9-methyl-3-oxo-decanoyl-ACPNADP+ oxidoreductase, EC 1.1.1.100
   9-methyl-3-oxo-decanoyl-ACP + H+ + NADPH ⇌ 9-methyl-3-hydroxy-decanoyl-ACP + NADP+  (cytoplasm)
   Genes: BLQ66_RS01340 or BLQ66_RS07185 or BLQ66_RS06370 or BLQ66_RS07145 or BLQ66_RS02140 or BLQ66_RS03810
   MetaNetX MNXR27667

27. 9-methyl-3-hydroxy-decanoyl-ACP hydro-lyase, EC 4.2.1.59
   9-methyl-3-hydroxy-decanoyl-ACP → 9-methyl-trans-dec-2-enoyl-ACP + H2O  (cytoplasm)
   MetaNetX MNXR27668

28. 9-methyl-trans-dec-2-enoyl-ACPNAD+ oxidoreductase (A-specific), EC 1.3.1.9
   9-methyl-trans-dec-2-enoyl-ACP + H+ + NADH → 9-methyl-decanoyl-ACP + NAD+  (cytoplasm)
   MetaNetX MNXR27715

29. 9-methyl-decanoyl-ACPmalonyl-[acyl-carrier-protein] C-acyltransferase (decarboxylating), EC 2.3.1.41
   9-methyl-decanoyl-ACP + H+ + Malonyl-[acyl-carrier protein] → 11-methyl-3-oxo-dodecanoyl-ACP + acyl carrier protein + CO2  (cytoplasm)
   Genes: (BLQ66_RS06385 or BLQ66_RS01355) and BLQ66_RS06365
   MetaNetX MNXR47564

30. 11-methyl-3-oxo-dodecanoyl-ACPNADP+ oxidoreductase, EC 1.1.1.100
   11-methyl-3-oxo-dodecanoyl-ACP + H+ + NADPH ⇌ 11-methyl-3-hydroxy-dodecanoyl-ACP + NADP+  (cytoplasm)
   Genes: BLQ66_RS07145 or BLQ66_RS02140 or BLQ66_RS03810 or BLQ66_RS06370 or BLQ66_RS07185 or BLQ66_RS01340
   MetaNetX MNXR27671

31. 11-methyl-3-hydroxy-dodecanoyl-ACP hydro-lyase, EC 4.2.1.59
   11-methyl-3-hydroxy-dodecanoyl-ACP → 11-methyl-trans-dodec-2-enoyl-ACP + H2O  (cytoplasm)
   MetaNetX MNXR27672

32. 11-methyl-trans-dodec-2-enoyl-ACPNAD+ oxidoreductase (A-specific), EC 1.3.1.9
   11-methyl-trans-dodec-2-enoyl-ACP + H+ + NADH → 11-methyl-dodecanoyl-ACP + NAD+  (cytoplasm)
   MetaNetX MNXR27716

33. 11-methyl-dodecanoyl-ACPmalonyl-[acyl-carrier-protein] C-acyltransferase (decarboxylating), EC 2.3.1.41
   11-methyl-dodecanoyl-ACP + H+ + Malonyl-[acyl-carrier protein] → 13-methyl-3-oxo-tetra-decanoyl-ACP + acyl carrier protein + CO2  (cytoplasm)
   Genes: BLQ66_RS06365 and (BLQ66_RS01355 or BLQ66_RS06385)
   MetaNetX MNXR47565

34. 13-methyl-3-oxo-tetra-decanoyl-ACPNADP+ oxidoreductase, EC 1.1.1.100
   13-methyl-3-oxo-tetra-decanoyl-ACP + H+ + NADPH ⇌ 13-methyl-3-hydroxy-tetra-decanoyl-ACP + NADP+  (cytoplasm)
   Genes: BLQ66_RS01340 or BLQ66_RS07185 or BLQ66_RS06370 or BLQ66_RS03810 or BLQ66_RS02140 or BLQ66_RS07145
   MetaNetX MNXR27675

35. 13-methyl-3-hydroxy-tetra-decanoyl-ACP hydro-lyase, EC 4.2.1.59
   13-methyl-3-hydroxy-tetra-decanoyl-ACP → 13-methyl-trans-tetra-dec-2-enoyl-ACP + H2O  (cytoplasm)
   MetaNetX MNXR27676

36. 13-methyl-trans-tetra-dec-2-enoyl-ACPNAD+ oxidoreductase (A-specific), EC 1.3.1.9
   13-methyl-trans-tetra-dec-2-enoyl-ACP + H+ + NADH → 13-methyl-tetra-decanoyl-ACP + NAD+  (cytoplasm)
   MetaNetX MNXR27717

37. 13-methyl-tetra-decanoyl-ACPmalonyl-[acyl-carrier-protein] C-acyltransferase (decarboxylating), EC 2.3.1.41
   13-methyl-tetra-decanoyl-ACP + H+ + Malonyl-[acyl-carrier protein] → 15-methyl-3-oxo-hexa-decanoyl-ACP + acyl carrier protein + CO2  (cytoplasm)
   Genes: BLQ66_RS06365 and (BLQ66_RS01355 or BLQ66_RS06385)
   MetaNetX MNXR47566

38. 15-methyl-3-oxo-hexa-decanoyl-ACPNADP+ oxidoreductase, EC 1.1.1.100
   15-methyl-3-oxo-hexa-decanoyl-ACP + H+ + NADPH ⇌ 15-methyl-3-hydroxy-hexa-decanoyl-ACP + NADP+  (cytoplasm)
   Genes: BLQ66_RS07185 or BLQ66_RS06370 or BLQ66_RS01340 or BLQ66_RS02140 or BLQ66_RS07145 or BLQ66_RS03810
   MetaNetX MNXR27679

39. 15-methyl-3-hydroxy-hexa-decanoyl-ACP hydro-lyase, EC 4.2.1.59
   15-methyl-3-hydroxy-hexa-decanoyl-ACP → 15-methyl-trans-hexa-dec-2-enoyl-ACP + H2O  (cytoplasm)
   MetaNetX MNXR27680

40. 15mtpalm2eACP[c][e]:nad[c]P+ oxidoreductase (A-specific), EC 1.3.1.10
   15-methyl-trans-hexa-dec-2-enoyl-ACP + H+ + NADPH → 15-methyl-hexa-decanoyl-ACP + NADP+  (cytoplasm)
   MetaNetX MNXR27681

41. 4-methyl-3-oxo-hexanoyl-ACPmalonyl-[acyl-carrier-protein] C-acyltransferase (decarboxylating), EC 2.3.1.41
   2-methylbutanoyl-ACP,2-methylbutyryl-ACP + H+ + Malonyl-[acyl-carrier protein] → 4-methyl-3-oxo-hexanoyl-ACP + acyl carrier protein + CO2  (cytoplasm)
   Genes: (BLQ66_RS01355 or BLQ66_RS06385) and BLQ66_RS06365
   MetaNetX MNXR47554

42. 4-methyl-3-oxo-hexanoyl-ACPNADP+ oxidoreductase, EC 1.1.1.100
   4-methyl-3-oxo-hexanoyl-ACP + H+ + NADPH ⇌ 4-methyl-3-hydroxy-hexanoyl-ACP + NADP+  (cytoplasm)
   Genes: BLQ66_RS07185 or BLQ66_RS01340 or BLQ66_RS06370 or BLQ66_RS03810 or BLQ66_RS07145 or BLQ66_RS02140
   MetaNetX MNXR27634

43. 4-methyl-3-hydroxy-hexanoyl-ACP hydro-lyase, EC 4.2.1.59
   4-methyl-3-hydroxy-hexanoyl-ACP → 4-methyl-trans-hex-2-enoyl-ACP + H2O  (cytoplasm)
   MetaNetX MNXR27635

44. 4mthex2eACP[c][e]:nad[c]P+ oxidoreductase (A-specific), EC 1.3.1.10
   4-methyl-trans-hex-2-enoyl-ACP + H+ + NADPH → 4-methyl-hexanoyl-ACP + NADP+  (cytoplasm)
   MetaNetX MNXR27636

45. 4-methyl-hexanoyl-ACPmalonyl-[acyl-carrier-protein] C-acyltransferase (decarboxylating), EC 2.3.1.41
   4-methyl-hexanoyl-ACP + H+ + Malonyl-[acyl-carrier protein] → 6-methyl-3-oxo-octanoyl-ACP + acyl carrier protein + CO2  (cytoplasm)
   Genes: (BLQ66_RS01355 or BLQ66_RS06385) and BLQ66_RS06365
   MetaNetX MNXR47555

46. 6-methyl-3-oxo-octanoyl-ACPNADP+ oxidoreductase, EC 1.1.1.100
   6-methyl-3-oxo-octanoyl-ACP + H+ + NADPH ⇌ 6-methyl-3-hydroxy-octanoyl-ACP + NADP+  (cytoplasm)
   Genes: BLQ66_RS07185 or BLQ66_RS06370 or BLQ66_RS01340 or BLQ66_RS02140 or BLQ66_RS07145 or BLQ66_RS03810
   MetaNetX MNXR27638

47. 6-methyl-3-hydroxy-octanoyl-ACP hydro-lyase, EC 4.2.1.59
   6-methyl-3-hydroxy-octanoyl-ACP → 6-methyl-trans-oct-2-enoyl-ACP + H2O  (cytoplasm)
   MetaNetX MNXR27639

48. 6-methyl-trans-oct-2-enoyl-ACPNAD+ oxidoreductase (A-specific), EC 1.3.1.9
   6-methyl-trans-oct-2-enoyl-ACP + H+ + NADH → 6-methyl-octanoyl-ACP + NAD+  (cytoplasm)
   MetaNetX MNXR27708

49. 6-methyl-octanoyl-ACPmalonyl-[acyl-carrier-protein] C-acyltransferase (decarboxylating), EC 2.3.1.41
   6-methyl-octanoyl-ACP + H+ + Malonyl-[acyl-carrier protein] → 8-methyl-3-oxo-decanoyl-ACP + acyl carrier protein + CO2  (cytoplasm)
   Genes: (BLQ66_RS06385 or BLQ66_RS01355) and BLQ66_RS06365
   MetaNetX MNXR47556

50. 8-methyl-3-oxo-decanoyl-ACPNADP+ oxidoreductase, EC 1.1.1.100
   8-methyl-3-oxo-decanoyl-ACP + H+ + NADPH ⇌ 8-methyl-3-hydroxy-decanoyl-ACP + NADP+  (cytoplasm)
   Genes: BLQ66_RS03810 or BLQ66_RS02140 or BLQ66_RS07145 or BLQ66_RS07185 or BLQ66_RS01340 or BLQ66_RS06370
   MetaNetX MNXR27642

51. 8-methyl-3-hydroxy-decanoyl-ACP hydro-lyase, EC 4.2.1.59
   8-methyl-3-hydroxy-decanoyl-ACP → 8-methyl-trans-dec-2-enoyl-ACP + H2O  (cytoplasm)
   MetaNetX MNXR27643

52. 8-methyl-trans-dec-2-enoyl-ACPNAD+ oxidoreductase (A-specific), EC 1.3.1.9
   8-methyl-trans-dec-2-enoyl-ACP + H+ + NADH → 8-methyl-decanoyl-ACP + NAD+  (cytoplasm)
   MetaNetX MNXR27709

53. 8-methyl-decanoyl-ACPmalonyl-[acyl-carrier-protein] C-acyltransferase (decarboxylating), EC 2.3.1.41
   8-methyl-decanoyl-ACP + H+ + Malonyl-[acyl-carrier protein] → 10-methyl-3-oxo-dodecanoyl-ACP + acyl carrier protein + CO2  (cytoplasm)
   Genes: (BLQ66_RS06385 or BLQ66_RS01355) and BLQ66_RS06365
   MetaNetX MNXR47557

54. 10-methyl-3-oxo-dodecanoyl-ACPNADP+ oxidoreductase, EC 1.1.1.100
   10-methyl-3-oxo-dodecanoyl-ACP + H+ + NADPH ⇌ 10-methyl-3-hydroxy-dodecanoyl-ACP + NADP+  (cytoplasm)
   Genes: BLQ66_RS03810 or BLQ66_RS02140 or BLQ66_RS07145 or BLQ66_RS01340 or BLQ66_RS07185 or BLQ66_RS06370
   MetaNetX MNXR27646

55. 10-methyl-3-hydroxy-dodecanoyl-ACP hydro-lyase, EC 4.2.1.59
   10-methyl-3-hydroxy-dodecanoyl-ACP → 10-methyl-trans-dodec-2-enoyl-ACP + H2O  (cytoplasm)
   MetaNetX MNXR27647

56. 10mtddec2eACP[c][e]:nad[c]P+ oxidoreductase (A-specific), EC 1.3.1.10
   10-methyl-trans-dodec-2-enoyl-ACP + H+ + NADPH → 10-methyl-dodecanoyl-ACP + NADP+  (cytoplasm)
   MetaNetX MNXR27648

57. 10-methyl-dodecanoyl-ACPmalonyl-[acyl-carrier-protein] C-acyltransferase (decarboxylating), EC 2.3.1.41
   10-methyl-dodecanoyl-ACP + H+ + Malonyl-[acyl-carrier protein] → 12-methyl-3-oxo-tetra-decanoyl-ACP + acyl carrier protein + CO2  (cytoplasm)
   Genes: (BLQ66_RS01355 or BLQ66_RS06385) and BLQ66_RS06365
   MetaNetX MNXR47558

58. 12-methyl-3-oxo-tetra-decanoyl-ACPNADP+ oxidoreductase, EC 1.1.1.100
   12-methyl-3-oxo-tetra-decanoyl-ACP + H+ + NADPH ⇌ 12-methyl-3-hydroxy-tetra-decanoyl-ACP + NADP+  (cytoplasm)
   Genes: BLQ66_RS07185 or BLQ66_RS06370 or BLQ66_RS01340 or BLQ66_RS02140 or BLQ66_RS07145 or BLQ66_RS03810
   MetaNetX MNXR27650

59. 12-methyl-3-hydroxy-tetra-decanoyl-ACP hydro-lyase, EC 4.2.1.59
   12-methyl-3-hydroxy-tetra-decanoyl-ACP → 12-methyl-trans-tetra-dec-2-enoyl-ACP + H2O  (cytoplasm)
   MetaNetX MNXR27651

60. 12-methyl-trans-tetra-dec-2-enoyl-ACPNAD+ oxidoreductase (A-specific), EC 1.3.1.9
   12-methyl-trans-tetra-dec-2-enoyl-ACP + H+ + NADH → 12-methyl-tetra-decanoyl-ACP + NAD+  (cytoplasm)
   MetaNetX MNXR27711

61. 12-methyl-tetra-decanoyl-ACPmalonyl-[acyl-carrier-protein] C-acyltransferase (decarboxylating), EC 2.3.1.41
   12-methyl-tetra-decanoyl-ACP + H+ + Malonyl-[acyl-carrier protein] → 14-methyl-3-oxo-hexa-decanoyl-ACP + acyl carrier protein + CO2  (cytoplasm)
   Genes: (BLQ66_RS01355 or BLQ66_RS06385) and BLQ66_RS06365
   MetaNetX MNXR47559

62. 14-methyl-3-oxo-hexa-decanoyl-ACPNADP+ oxidoreductase, EC 1.1.1.100
   14-methyl-3-oxo-hexa-decanoyl-ACP + H+ + NADPH ⇌ 14-methyl-3-hydroxy-hexa-decanoyl-ACP + NADP+  (cytoplasm)
   Genes: BLQ66_RS03810 or BLQ66_RS02140 or BLQ66_RS07145 or BLQ66_RS07185 or BLQ66_RS01340 or BLQ66_RS06370
   MetaNetX MNXR27654

63. 14-methyl-3-hydroxy-hexa-decanoyl-ACP hydro-lyase, EC 4.2.1.59
   14-methyl-3-hydroxy-hexa-decanoyl-ACP → 14-methyl-trans-hexa-dec-2-enoyl-ACP + H2O  (cytoplasm)
   MetaNetX MNXR27655

64. 14mtpalm2eACP[c][e]:nad[c]P+ oxidoreductase (A-specific), EC 1.3.1.10
   14-methyl-trans-hexa-dec-2-enoyl-ACP + H+ + NADPH → 14-methyl-hexa-decanoyl-ACP + NADP+  (cytoplasm)
   MetaNetX MNXR27656

65. 4-methyl-pentanoyl-ACPmalonyl-[acyl-carrier-protein] C-acyltransferase (decarboxylating), EC 2.3.1.41
   4-methyl-pentanoyl-ACP + H+ + Malonyl-[acyl-carrier protein] → 6-methyl-3-oxo-heptanoyl-ACP + acyl carrier protein + CO2  (cytoplasm)
   Genes: (BLQ66_RS01355 or BLQ66_RS06385) and BLQ66_RS06365
   MetaNetX MNXR47569

66. 6-methyl-3-oxo-heptanoyl-ACPNADP+ oxidoreductase, EC 1.1.1.100
   6-methyl-3-oxo-heptanoyl-ACP + H+ + NADPH ⇌ 6-methyl-3-hydroxy-heptanoyl-ACP + NADP+  (cytoplasm)
   Genes: BLQ66_RS03810 or BLQ66_RS02140 or BLQ66_RS07145 or BLQ66_RS07185 or BLQ66_RS01340 or BLQ66_RS06370
   MetaNetX MNXR27688

67. 3-oxoacyl-[acyl-carrier-protein] synthase (n-C6:0), EC 2.3.1.41
   Butyryl-ACP (n-C4:0ACP) + H+ + Malonyl-[acyl-carrier protein] → 3-Oxohexanoyl-[acyl-carrier protein] + acyl carrier protein + CO2  (cytoplasm)
   Genes: BLQ66_RS06365 and (BLQ66_RS01355 or BLQ66_RS06385)
   MetaNetX MNXR81385

68. 3-oxoacyl-[acyl-carrier-protein] reductase (n-C6:0), EC 1.1.1.100
   3-Oxohexanoyl-[acyl-carrier protein] + H+ + NADPH ⇌ (R)-3-Hydroxyhexanoyl-[acyl-carrier protein] + NADP+  (cytoplasm)
   Genes: BLQ66_RS01340 or BLQ66_RS07185 or BLQ66_RS06370 or BLQ66_RS03810 or BLQ66_RS02140 or BLQ66_RS07145
   MetaNetX MNXR68190

69. 6-methyl-heptanoyl-ACPmalonyl-[acyl-carrier-protein] C-acyltransferase (decarboxylating), EC 2.3.1.41
   6-methyl-heptanoyl-ACP + H+ + Malonyl-[acyl-carrier protein] → 8-methyl-3-oxo-nonanoyl-ACP + acyl carrier protein + CO2  (cytoplasm)
   Genes: BLQ66_RS06365 and (BLQ66_RS06385 or BLQ66_RS01355)
   MetaNetX MNXR47570

70. 8-methyl-3-oxo-nonanoyl-ACPNADP+ oxidoreductase, EC 1.1.1.100
   8-methyl-3-oxo-nonanoyl-ACP + H+ + NADPH ⇌ 8-methyl-3-hydroxy-nonanoyl-ACP + NADP+  (cytoplasm)
   Genes: BLQ66_RS03810 or BLQ66_RS02140 or BLQ66_RS07145 or BLQ66_RS01340 or BLQ66_RS07185 or BLQ66_RS06370
   MetaNetX MNXR27692

71. 3-oxoacyl-[acyl-carrier-protein] synthase (n-C8:0), EC 2.3.1.41
   H+ + Hexanoyl-ACP (n-C6:0ACP) + Malonyl-[acyl-carrier protein] → 3-Oxooctanoyl-[acyl-carrier protein] + acyl carrier protein + CO2  (cytoplasm)
   Genes: BLQ66_RS06365 and (BLQ66_RS01355 or BLQ66_RS06385)
   MetaNetX MNXR81386

72. 3-oxoacyl-[acyl-carrier-protein] reductase (n-C8:0), EC 1.1.1.100
   3-Oxooctanoyl-[acyl-carrier protein] + H+ + NADPH ⇌ (R)-3-Hydroxyoctanoyl-[acyl-carrier protein] + NADP+  (cytoplasm)
   Genes: BLQ66_RS07145 or BLQ66_RS02140 or BLQ66_RS03810 or BLQ66_RS07185 or BLQ66_RS01340 or BLQ66_RS06370
   MetaNetX MNXR68191

73. 8-methyl-nonanoyl-ACPmalonyl-[acyl-carrier-protein] C-acyltransferase (decarboxylating), EC 2.3.1.41
   8-methyl-nonanoyl-ACP + H+ + Malonyl-[acyl-carrier protein] → 10-methyl-3-oxo-undecanoyl-ACP + acyl carrier protein + CO2  (cytoplasm)
   Genes: (BLQ66_RS06385 or BLQ66_RS01355) and BLQ66_RS06365
   MetaNetX MNXR47571

74. 10-methyl-3-oxo-undecanoyl-ACPNADP+ oxidoreductase, EC 1.1.1.100
   10-methyl-3-oxo-undecanoyl-ACP + H+ + NADPH ⇌ 10-methyl-3-hydroxy-undecanoyl-ACP + NADP+  (cytoplasm)
   Genes: BLQ66_RS01340 or BLQ66_RS07185 or BLQ66_RS06370 or BLQ66_RS02140 or BLQ66_RS07145 or BLQ66_RS03810
   MetaNetX MNXR27696

75. Fatty-Acid- Coenzyme A Ligase (Tetradecanoate), EC 6.2.1.3
   ATP + CoA + tetradecanoate (n-C14:0) → AMP + Diphosphate + Tetradecanoyl-CoA (n-C14:0CoA)  (cytoplasm)
   Genes: BLQ66_RS06860 or BLQ66_RS07560 or BLQ66_RS00435

76. C160 Fatty Acid Activation, EC 6.2.1.3
   ATP + CoA + Hexadecanoate (n-C16:0) → AMP + Palmitoyl-CoA (n-C16:0CoA) + Diphosphate  (cytoplasm)
   Genes: BLQ66_RS00435 or BLQ66_RS07560 or BLQ66_RS06860

77. Fatty-Acid- Coenzyme A Ligase (Hexadecenoate)
   ATP + CoA + Hexadecenoate (n-C16:1) ⇌ AMP + Hexadecenoyl-CoA (n-C16:1CoA) + Diphosphate  (cytoplasm)
   Genes: BLQ66_RS07560 or BLQ66_RS00435 or BLQ66_RS06860
   MetaNetX MNXR99156

78. C180 Fatty Acid Activation, EC 6.2.1.3
   ATP + CoA + octadecanoate (n-C18:0) → AMP + Diphosphate + Stearoyl-CoA (n-C18:0CoA)  (cytoplasm)
   Genes: BLQ66_RS00435 or BLQ66_RS07560 or BLQ66_RS06860

79. C181 Fatty Acid Activation, EC 6.2.1.3
   ATP + CoA + octadecenoate (n-C18:1) → AMP + Octadecenoyl-CoA (n-C18:1CoA) + Diphosphate  (cytoplasm)
   Genes: BLQ66_RS06860 or BLQ66_RS07560 or BLQ66_RS00435

80. fatty-acid--CoA ligase (ANTEISO15), EC 6.2.1.3
   ATP + CoA + Fatty acid (Anteiso-C15:0) ⇌ fa4coa,Anteiso-C15:0 CoA Anteisopentadecanoyl-CoA + AMP + Diphosphate  (cytoplasm)
   Genes: BLQ66_RS06860 or BLQ66_RS00435 or BLQ66_RS07560
   MetaNetX MNXR27602

81. fatty-acid--CoA ligase (ANTEISO17), EC 6.2.1.3
   ATP + CoA + Fatty acid (Anteiso-C17:0) ⇌ fa12coa,Anteiso-C17:0 CoA Anteisoheptadecanoyl-CoA + AMP + Diphosphate  (cytoplasm)
   Genes: BLQ66_RS07560 or BLQ66_RS00435 or BLQ66_RS06860
   MetaNetX MNXR27605

82. fatty-acid--CoA ligase (ISO14), EC 6.2.1.3
   ATP + CoA + Fatty acid (Iso-C14:0) ⇌ AMP + fa1coa,Iso-C14:0 CoA Isotetradecanoyl-CoA + Diphosphate  (cytoplasm)
   Genes: BLQ66_RS00435 or BLQ66_RS07560 or BLQ66_RS06860
   MetaNetX MNXR27601

83. fatty-acid--CoA ligase (ISO15), EC 6.2.1.3
   ATP + CoA + Fatty acid (Iso-C15:0) ⇌ AMP + fa3coa,Iso-C15:0 CoA Isopentadecanoyl-CoA + Diphosphate  (cytoplasm)
   Genes: BLQ66_RS07560 or BLQ66_RS00435 or BLQ66_RS06860
   MetaNetX MNXR27603

84. fatty-acid--CoA ligase (ISO16), EC 6.2.1.3
   ATP + CoA + Fatty acid (iso-C16:0) ⇌ AMP + fa6coa,Iso-C16:0 CoA Isohexadecanoyl-CoA + Diphosphate  (cytoplasm)
   Genes: BLQ66_RS06860 or BLQ66_RS07560 or BLQ66_RS00435
   MetaNetX MNXR27604

85. fatty-acid--CoA ligase (ISO17), EC 6.2.1.3
   ATP + CoA + Fatty acid (Iso-C17:0) ⇌ AMP + fa11coa, Iso-C17:0 CoA Isoheptadecanoyl-CoA + Diphosphate  (cytoplasm)
   Genes: BLQ66_RS06860 or BLQ66_RS07560 or BLQ66_RS00435
   MetaNetX MNXR27606

86. beta-ketoacyl-ACP synthase, EC 2.3.1.41
   Acetyl-ACP + H+ + Malonyl-[acyl-carrier protein] → acyl carrier protein + Acetoacetyl-ACP + CO2  (cytoplasm)
   Genes: BLQ66_RS06365 and (BLQ66_RS01355 or BLQ66_RS06385)
   MetaNetX MNXR83172

87. 3-oxoacyl-[acyl-carrier-protein] reductase (n-C4:0), EC 1.1.1.100
   Acetoacetyl-ACP + H+ + NADPH ⇌ (3R)-3-Hydroxyacyl-[acyl-carrier protein] + NADP+  (cytoplasm)
   Genes: BLQ66_RS03810 or BLQ66_RS07145 or BLQ66_RS02140 or BLQ66_RS06370 or BLQ66_RS07185 or BLQ66_RS01340
   MetaNetX MNXR74285